MapMan bin: Solute transport > carrier-mediated transport > glycerate:glycolate transporter (PLGG1)
Species: Gossypium hirsutum
Database: MapMan bin assignment (PLAZA 5.0)
Identifier: 24.2.18
Parent bin: Solute transport > carrier-mediated transport

Genes assigned to this bin (2):
- Gohir.A03G000018
- Gohir.D03G177466
